Gut microbiome atlas model msp_1118: Porphyrin and chlorophyll metabolism
Organism: unclassified Lachnospiraceae (metagenomic species pangenome msp_1118)
34 reactions.
The model file names no subsystems; reactions are grouped by the subsystem or pathway that their identifiers have in BiGG, VMH, KEGG or MetaCyc, so a group may be only a fragment of its pathway.

reaction | equation | compartment | EC | gene rule | PMID
5-Aminolevulinate hydro-lyase(adding 5-aminolevulinate and | 2 5-Aminolevulinate => 2 H2O + H+ + Porphobilinogen | cytosol | 4.2.1.24 | - | -
Porphobilinogen ammonia-lyase (polymerizing) | H2O + 4 Porphobilinogen => 4 NH3 + Hydroxymethylbilane | cytosol | 2.5.1.61, 4.3.1.8 | - | -
Hydroxymethylbilane hydro-lyase(cyclizing) | Hydroxymethylbilane <=> H2O + UroporphyrinogenIII | cytosol | 4.2.1.75 | - | -
S-Adenosyl-L-methionine:uroporphyrin-III C-methyltransferase | 2 S-Adenosyl-L-methionine + UroporphyrinogenIII <=> 2 S-Adenosyl-homocysteine + 2 H+ + Precorrin 2 | cytosol | 2.1.1.107 | - | -
S-Adenosyl-L-methionine:precorrin-4 C20-methyltransferase | S-Adenosyl-L-methionine + H+ + Precorrin 2 <=> S-Adenosyl-homocysteine + Precorrin 3A | cytosol | 2.1.1.130 | - | -
S-Adenosyl-L-methionine:1-precorrin-6Y C5,15-methyltransferase | 2 S-Adenosyl-L-methionine + Precorrin 6B <=> CO2 + 2 S-Adenosyl-homocysteine + 2 H+ + Precorrin 8 | cytosol | 2.1.1.132 | - | -
S-Adenosyl-L-methionine:precorrin-3B C17-methyltransferase | S-Adenosyl-L-methionine + Precorrin 3B <=> S-Adenosyl-homocysteine + 2 H+ + Precorrin 4 | cytosol | 2.1.1.131 | - | -
S-adenosyl-L-methionine:precorrin-4 C11 methyltransferase | S-Adenosyl-L-methionine + Precorrin 4 <=> S-Adenosyl-homocysteine + H+ + Precorrin 5 | cytosol | 2.1.1.133 | - | -
precorrin-3B C17-methyltransferase | S-Adenosyl-L-methionine + Cobalt-precorrin 3 <=> S-Adenosyl-homocysteine + H+ + Cobalt-precorrin 4 | cytosol | 2.1.1.131 | - | -
cobalt-precorrin-4 methyltransferase | S-Adenosyl-L-methionine + Cobalt-precorrin 4 <=> S-Adenosyl-homocysteine + Cobalt-precorrin 5 | cytosol | 2.1.1.133 | - | -
rxn07587 | S-Adenosyl-homocysteine + H+ + Cobalt-precorrin 6 => S-Adenosyl-L-methionine + Cobalt-precorrin 5B | cytosol | 2.1.1.195 | - | -
coproporphyrinogen-III:S-adenosyl-L-methionine | 2 S-Adenosyl-L-methionine + CoproporphyrinogenIII <=> 2 CO2 + 2 L-Methionine + ProtoporphyrinogenIX + 2 5'-Deoxyadenosine | cytosol | 1.3.99.22 | - | -
S-adenosyl-L-methionine:cobalt-factor-II C20-methyltransferase | S-Adenosyl-L-methionine + Cobalt-precorrin 2 <=> S-Adenosyl-homocysteine + Cobalt-factor III | cytosol | 2.1.1.151 | - | -
rxn07586 | H+ + Acetaldehyde + Cobalt-precorrin 5B => H2O + Cobalt-precorrin 5 | cytosol | 3.7.1.12 | - | -
Precorrin 8X 11,12-methylmutase | H+ + Precorrin 8 <=> Hydrogenobyrinate | cytosol | 5.4.1.2 | - | -
rxn06887 | 2 H2O + 2 ATP + 2 L-Glutamine + Hydrogenobyrinate <=> 2 ADP + 2 Phosphate + 2 L-Glutamate + 2 H+ + Hydrogenobyrinate diamide | cytosol | 6.3.5.9 | - | -
adenosylcobyric acid synthase (glutamine-hydrolysing) | 4 H2O + 4 ATP + 4 L-Glutamine + Adenosyl cobyrinate diamide <=> 4 ADP + 4 Phosphate + 4 L-Glutamate + 4 H+ + Adenosylcobyric acid | cytosol | 6.3.5.10 | - | -
L-Glutamate:tRNA(Glu) ligase (AMP-forming) | ATP + L-Glutamate + H+ + tRNA-Glu => PPi + AMP + L-Glutamyl-tRNA-Glu | cytosol | 6.1.1.17, 6.1.1.24 | - | -
L-glutamate-semialdehyde: NADP+ | NADPH + H+ + L-Glutamyl-tRNA-Glu <=> NADP + L-Glutamate1-semialdehyde + tRNA-Glu | cytosol | 1.2.1.70 | - | -
(S)-4-Amino-5-oxopentanoate 4,5-aminomutase | 5-Aminolevulinate <=> L-Glutamate1-semialdehyde | cytosol | 5.4.3.8 | - | -
rxn06979 | 2 H2O + 2 ATP + 2 L-Glutamine + Cobyrinate <=> 2 ADP + 2 Phosphate + 2 L-Glutamate + 2 H+ + Cob(II)yrinate diamide | cytosol | 6.3.1.- | - | -
adenosylcobyric acid:(R)-1-aminopropan-2-yl phosphate ligase | ATP + (R)-1-Aminopropan-2-yl phosphate + Adenosylcobyric acid <=> ADP + Phosphate + 2 H+ + Adenosyl cobinamide phosphate | cytosol | 6.3.1.10 | - | -
S-Adenosyl-L-methionine:uroporphyrin-III C-methyltransferase | 2 H+ + Siroheme => Sirohydrochlorin + Fe2+ | cytosol | 4.99.1.4 | - | -
S-Adenosyl-L-methionine:uroporphyrin-III C-methyltransferase | NADH + H+ + Sirohydrochlorin => NAD + Precorrin 2 | cytosol | 1.3.1.76, 2.1.1.107 | - | -
Protoporphyrin ferro-lyase | Protoporphyrin + Fe2+ => Heme + 2 H+ | cytosol | 4.99.1.1 | - | -
Nicotinate-nucleotide:dimethylbenzimidazole | Nicotinate ribonucleotide + Dimethylbenzimidazole <=> H+ + Niacin + alpha-Ribazole 5'-phosphate | cytosol | 2.4.2.21 | - | -
precorrin-6Y:NADP+ oxidoreductase | NADP + Precorrin 6B <=> NADPH + H+ + Precorrin 6A | cytosol | 1.3.1.54 | - | -
sirohydrochlorin cobalt-lyase | Cobalt-precorrin 2 => 2 H+ + Co2+ + Sirohydrochlorin | cytosol | 4.99.1.3 | - | -
precorrin-6A reductase | NADPH + H+ + Cobalt-precorrin 6 <=> NADP + Cobalt-precorrin 6B | cytosol | 1.3.1.54 | - | -
precorrin-8X methylmutase | Cobalt-precorrin 8 <=> Cobyrinate | cytosol | 5.4.1.2 | - | -
adenosylcobyric acid:(R)-1-aminopropan-2-ol ligase (ADP-forming) | ADP + Phosphate + H+ + Adenosyl cobinamide => ATP + 1-Aminopropan-2-ol + Adenosylcobyric acid | cytosol | 6.3.1.10 | - | -
cob(I)alamin adenosyltransferase | ATP + Cbl <=> Calomide + Triphosphate | cytosol | 2.5.1.17 | - | -
ATP:cob(I)yrinic acid-a,c-diamide Cobeta-adenosyltransferase | Triphosphate + Adenosyl cobyrinate diamide => ATP + Cob(I)yrinate diamide | cytosol | 2.5.1.17 | - | -
ATP:cobinamide Cobeta-adenosyltransferase | Triphosphate + Adenosyl cobinamide => ATP + Cobinamide | cytosol | 2.5.1.17 | - | -